A KEGG organism pathway
Organism: Macaca nemestrina (pig-tailed macaque) (Eukaryotes > Animals > Mammals > Primates)
The steps and any description are KEGG's general ones. This genome's genes are matched to them by orthology.

## Interactions and regulation (reference wiring, genes placed by orthology)
* PEX1 is linked to PEX6 (relation type not given).
* PEX6 is linked to PEX26 (relation type not given).
* PEX7 is linked to PEX5/PEX5L (relation type not given).
* PEX5/PEX5L is linked to PEX14 (relation type not given).
* PEX13 is linked to PEX14 (relation type not given).

## Genes
* IDH1 (105467989): isocitrate dehydrogenase [NADP] cytoplasmic [K00031; EC 1.1.1.42]
* 105487431: LOW QUALITY PROTEIN: isocitrate dehydrogenase [NADP] cytoplasmic-like [K00031; EC 1.1.1.42]
* IDH2 (105488313): isocitrate dehydrogenase [NADP], mitochondrial isoform X1 [K00031; EC 1.1.1.42]
* XDH (105479696): xanthine dehydrogenase/oxidase isoform X1 [K00106; EC 1.17.1.4, 1.17.3.2]
* ACOX1 (105469186): peroxisomal acyl-coenzyme A oxidase 1 isoform X1 [K00232; EC 1.3.3.6]
* ACOX3 (105483885): peroxisomal acyl-coenzyme A oxidase 3 isoform X1 [K00232; EC 1.3.3.6]
* DDO (105492065): D-aspartate oxidase isoform X2 [K00272; EC 1.4.3.1]
* DAO (105498206): D-amino-acid oxidase isoform X1 [K00273; EC 1.4.3.3]
* PIPOX (105476523): peroxisomal sarcosine oxidase [K00306; EC 1.5.3.1, 1.5.3.7]
* PAOX (105471252): peroxisomal N(1)-acetyl-spermine/spermidine oxidase isoform X1 [K00308; EC 1.5.3.13]
* PHYH (105490624): LOW QUALITY PROTEIN: phytanoyl-CoA dioxygenase, peroxisomal [K00477; EC 1.14.11.18]
* CRAT (105464005): carnitine O-acetyltransferase [K00624; EC 2.3.1.7]
* GNPAT (105499171): dihydroxyacetone phosphate acyltransferase isoform X1 [K00649; EC 2.3.1.42]
* BAAT (105480981): bile acid-CoA:amino acid N-acyltransferase [K00659; EC 2.3.1.65, 3.1.2.27, 3.1.2.2]
* AGPS (105483174): alkyldihydroxyacetonephosphate synthase, peroxisomal isoform X1 [K00803; EC 2.5.1.26]
* AGXT (105473778): serine--pyruvate aminotransferase [K00830; EC 2.6.1.44, 2.6.1.45, 2.6.1.51]
* MVK (105493445): mevalonate kinase isoform X1 [K00869; EC 2.7.1.36]
* MLYCD (105496760): malonyl-CoA decarboxylase, mitochondrial [K01578; EC 4.1.1.9]
* HMGCLL1 (105479546): 3-hydroxymethyl-3-methylglutaryl-CoA lyase, cytoplasmic isoform X1 [K01640; EC 4.1.3.4]
* HMGCL (105494435): hydroxymethylglutaryl-CoA lyase, mitochondrial isoform X1 [K01640; EC 4.1.3.4]
* AMACR (105473049): alpha-methylacyl-CoA racemase isoform X1 [K01796; EC 5.1.99.4]
* ACSL1 (105466575): long-chain-fatty-acid--CoA ligase 1 isoform X1 [K01897; EC 6.2.1.3]
* ACSL5 (105466832): long-chain-fatty-acid--CoA ligase 5 [K01897; EC 6.2.1.3]
* ACSL6 (105467194): long-chain-fatty-acid--CoA ligase 6 isoform X1 [K01897; EC 6.2.1.3]
* ACSL3 (105481309): LOW QUALITY PROTEIN: long-chain-fatty-acid--CoA ligase 3 [K01897; EC 6.2.1.3]
* ACSL4 (105490468): long-chain-fatty-acid--CoA ligase 4 isoform X1 [K01897; EC 6.2.1.3]
* NUDT13 (105466028): nucleoside diphosphate-linked moiety X motif 13 isoform X1 [K03426; EC 3.6.1.22]
* NUDT12 (105471078): peroxisomal NADH pyrophosphatase NUDT12 isoform X1 [K03426; EC 3.6.1.22]
* CAT (105471546): catalase [K03781; EC 1.11.1.6]
* SOD2 (105492026): superoxide dismutase [Mn], mitochondrial [K04564; EC 1.15.1.1]
* SOD1 (105472735): superoxide dismutase [Cu-Zn] [K04565; EC 1.15.1.1]
* 105492774: LOW QUALITY PROTEIN: superoxide dismutase [Cu-Zn]-like [K04565; EC 1.15.1.1]
* ABCD1 (105467327): ATP-binding cassette sub-family D member 1 [K05675; EC 7.6.2.4]
* ABCD2 (105470143): ATP-binding cassette sub-family D member 2 isoform X1 [K05676; EC 7.6.2.4]
* ABCD3 (105485414): ATP-binding cassette sub-family D member 3 isoform X1 [K05677; EC 7.6.2.4]
* ABCD4 (105495800): ATP-binding cassette sub-family D member 4 isoform X1 [K05678; EC 7.6.2.8]
* CROT (105475441): peroxisomal carnitine O-octanoyltransferase isoform X1 [K05940; EC 2.3.1.137]
* PEX2 (105483557): peroxin-2 [K06664; EC 2.3.2.27, 2.3.2.36]
* ACAA1 (105480193): 3-ketoacyl-CoA thiolase, peroxisomal [K07513; EC 2.3.1.16]
* EHHADH (105480141): peroxisomal bifunctional enzyme isoform X1 [K07514; EC 4.2.1.17, 1.1.1.35, 5.3.3.8]
* PECR (105481172): LOW QUALITY PROTEIN: peroxisomal trans-2-enoyl-CoA reductase [K07753; EC 1.3.1.38]
* EPHX2 (105482015): bifunctional epoxide hydrolase 2 [K08726; EC 3.3.2.10, 3.1.3.76]
* SLC27A2 (105490557): very long-chain acyl-CoA synthetase [K08746; EC 6.2.1.-, 6.2.1.3]
* SCP2 (105495064): non-specific lipid-transfer protein isoform X1 [K08764; EC 2.3.1.176]
* ACOX2 (105482947): peroxisomal acyl-coenzyme A oxidase 2 isoform X1 [K10214; EC 1.17.99.3]
* PRDX5 (105469518): peroxiredoxin-5, mitochondrial [K11187; EC 1.11.1.24]
* HAO2 (105479086): hydroxyacid oxidase 2 isoform X2 [K11517; EC 1.1.3.15]
* HAO1 (105481537): hydroxyacid oxidase 1 [K11517; EC 1.1.3.15]
* ACOT8 (105496457): acyl-coenzyme A thioesterase 8 isoform X1 [K11992; EC 3.1.2.27]
* HACL1 (105490407): 2-hydroxyacyl-CoA lyase 1 isoform X1 [K12261; EC 4.1.2.63]
* HSD17B4 (105500031): peroxisomal multifunctional enzyme type 2 [K12405; EC 1.1.1.-, 4.2.1.107, 4.2.1.119]
* ECH1 (105495395): delta(3,5)-Delta(2,4)-dienoyl-CoA isomerase, mitochondrial isoform X1 [K12663; EC 5.3.3.21]
* DECR2 (105485914): peroxisomal 2,4-dienoyl-CoA reductase isoform X2 [K13237; EC 1.3.1.124]
* ECI2 (105487337): enoyl-CoA delta isomerase 2, mitochondrial [K13239; EC 5.3.3.8]
* NOS2 (105476942): LOW QUALITY PROTEIN: nitric oxide synthase, inducible [K13241; EC 1.14.13.39]
* PMVK (105497979): phosphomevalonate kinase isoform X1 [K13273; EC 2.7.4.2]
* PRDX1 (105494940): peroxiredoxin-1 [K13279; EC 1.11.1.24]
* GSTK1 (105471184): glutathione S-transferase kappa 1 isoform X1 [K13299; EC 2.5.1.18]
* PEX16 (105471653): peroxin-16 [K13335]
* PEX3 (105465758): peroxin-3 [K13336]
* PEX19 (105498171): peroxin-19 [K13337]
* PEX1 (105475495): peroxin-1 [K13338; EC 3.6.4.-]
* PEX6 (105489584): peroxin-6 [K13339; EC 3.6.4.-]
* PEX26 (105480745): peroxin-26 [K13340]
* PEX7 (105465679): peroxin-7 [K13341]
* PEX5 (105484227): peroxin-5 [K13342]
* PEX5L (105489960): peroxin-5 [K13342]
* PEX14 (105473136): peroxin-14 [K13343]
* PEX13 (105465098): peroxin-13 [K13344]
* PEX12 (105485128): peroxin-12 [K13345]
* PEX10 (105496704): peroxin-10 [K13346; EC 2.3.2.27]
* PXMP2 (105490569): peroxisomal membrane protein 2 [K13347]
* MPV17 (105479753): protein Mpv17 [K13348]
* MPV17L2 (105487957): protein Mpv17 [K13348]
* PXMP4 (105496224): peroxisomal membrane protein 4 [K13350]
* PEX11A (105488322): peroxisomal membrane protein 11A isoform X1 [K13351]
* PEX11B (105479041): peroxisomal membrane protein 11B isoform X1 [K13352]
* PEX11G (105484507): peroxisomal membrane protein 11C isoform X1 [K13353]
* SLC25A17 (105464397): peroxisomal membrane protein PMP34 isoform X1 [K13354]
* NUDT19 (105495594): nucleoside diphosphate-linked moiety X motif 19 [K13355; EC 3.6.1.77]
* FAR1 (105486916): fatty acyl-CoA reductase 1 isoform X1 [K13356; EC 1.2.1.84]
* FAR2 (105492188): fatty acyl-CoA reductase 2 [K13356; EC 1.2.1.84]
* NUDT7 (105491239): peroxisomal coenzyme A diphosphatase NUDT7 isoform X1 [K17879; EC 3.6.1.77]

The pathway described above: Peroxisome - Macaca nemestrina (pig-tailed macaque)
KEGG pathway mni04146
Class: Cellular Processes > Transport and catabolism
